Glycine, serine and threonine metabolism - Girardinichthys multiradiatus (darkedged splitfin)
KEGG pathway gmu00260
Organism: Girardinichthys multiradiatus (darkedged splitfin) (Eukaryotes > Animals > Fishes > other Teleostei)
The steps and any description are KEGG's general ones. This genome's genes are matched to them by orthology.
Class: Metabolism > Amino acid metabolism

[Serine biosynthesis, glycerate-3P => serine (module M00020, complete in this genome)]
1) 3-Phospho-D-glycerate <=> 3-Phosphonooxypyruvate. 3-Phospho-D-glycerate + NAD+ <=> 3-Phosphonooxypyruvate + NADH + H+ (R01513, EC 1.1.1.95). Catalysed by D-3-phosphoglycerate dehydrogenase / 2-oxoglutarate reductase: phgdh (124871181).
2) 3-Phosphonooxypyruvate <=> O-Phospho-L-serine. O-Phospho-L-serine + 2-Oxoglutarate <=> 3-Phosphonooxypyruvate + L-Glutamate (R04173, EC 2.6.1.52). Catalysed by phosphoserine aminotransferase: psat1 (124877481).
3) O-Phospho-L-serine => L-Serine. O-Phospho-L-serine + H2O <=> L-Serine + Orthophosphate (R00582, EC 3.1.3.3). Catalysed by phosphoserine phosphatase: psph (124884132).

[Betaine biosynthesis, choline => betaine (module M00555, complete in this genome)]
1) Choline => Betaine aldehyde. Choline + Acceptor <=> Betaine aldehyde + Reduced acceptor (R01025, EC 1.1.99.1). Catalysed by choline dehydrogenase: chdh (124869366).
2) Betaine aldehyde => Betaine. Betaine aldehyde + NAD+ + H2O <=> Betaine + NADH + 2 H+ (R02565, EC 1.2.1.8). Catalysed by aldehyde dehydrogenase family 7 member A1: aldh7a1 (124873928). Alternatively: Betaine aldehyde + NADP+ + H2O <=> Betaine + NADPH + 2 H+ (R02566, EC 1.2.1.8). Catalysed by aldehyde dehydrogenase family 7 member A1: aldh7a1.

[Glycine cleavage system (module M00621, complete in this genome)]
1) Glycine + Lipoylprotein <=> [Protein]-S8-aminomethyldihydrolipoyllysine + CO2 (R03425, EC 1.4.4.2). Catalysed by glycine cleavage system P protein (glycine dehydrogenase): gldc (124877678).
2) [Protein]-S8-aminomethyldihydrolipoyllysine + Tetrahydrofolate <=> Dihydrolipoylprotein + 5,10-Methylenetetrahydrofolate + Ammonia (R04125, EC 2.1.2.10). Catalysed by glycine cleavage system T protein (aminomethyltransferase): amt (124869714).
3) Dihydrolipoylprotein => Lipoylprotein. Dihydrolipoylprotein + NAD+ <=> Lipoylprotein + NADH + H+ (R03815, EC 1.8.1.4). Catalysed by dihydrolipoyl dehydrogenase: dldh (124855605).
4) From the substrate of step 2: Glycine + Tetrahydrofolate => Ammonia + 5,10-Methylenetetrahydrofolate. Glycine + Tetrahydrofolate + NAD+ <=> 5,10-Methylenetetrahydrofolate + Ammonia + CO2 + NADH + H+ (R01221, EC 1.4.1.27). Catalysed by glycine cleavage system P protein (glycine dehydrogenase): gldc; dihydrolipoyl dehydrogenase: dldh; glycine cleavage system T protein (aminomethyltransferase): amt; glycine cleavage system H protein: 124860154, gcshb (124866650).

[Betaine metabolism, animals, betaine => glycine (module M00974, complete in this genome)]
1) Betaine => N,N-Dimethylglycine. Betaine + L-Homocysteine <=> N,N-Dimethylglycine + L-Methionine (R02821, EC 2.1.1.5). Catalysed by betaine-homocysteine S-methyltransferase: bhmt (124873094), 124877131.
2) N,N-Dimethylglycine => Sarcosine. N,N-Dimethylglycine + Tetrahydrofolate + Electron-transferring flavoprotein <=> Sarcosine + 5,10-Methylenetetrahydrofolate + Reduced electron-transferring flavoprotein (R01565, EC 1.5.8.4). Catalysed by dimethylglycine dehydrogenase: dmgdh (124872054).
3) Sarcosine => Glycine. Sarcosine + Tetrahydrofolate + Electron-transferring flavoprotein <=> Glycine + 5,10-Methylenetetrahydrofolate + Reduced electron-transferring flavoprotein (R00611, EC 1.5.8.3). Catalysed by sarcosine dehydrogenase: sardh (124872392).

[Cysteine biosynthesis, homocysteine + serine => cysteine (module M00338, complete in this genome)]
1) L-Serine + L-Homocysteine => L-Cystathionine. L-Serine + L-Homocysteine <=> L-Cystathionine + H2O (R01290, EC 4.2.1.22). Catalysed by cystathionine beta-synthase: 124861297, cbsb (124870851).
2) L-Cystathionine <=> L-Cysteine. L-Cystathionine + H2O <=> L-Cysteine + Ammonia + 2-Oxobutanoate (R01001, EC 4.4.1.1). Catalysed by cystathionine gamma-lyase: cth (124874405).

[Creatine pathway (module M00047, complete in this genome)]
1) L-Arginine => Guanidinoacetate. L-Arginine + Glycine <=> L-Ornithine + Guanidinoacetate (R00565, EC 2.1.4.1). Catalysed by glycine amidinotransferase: gatm (124866538).
2) Guanidinoacetate => Creatine. S-Adenosyl-L-methionine + Guanidinoacetate <=> S-Adenosyl-L-homocysteine + Creatine (R01883, EC 2.1.1.2). Catalysed by guanidinoacetate N-methyltransferase: gamt (124873691).
3) Creatine => Phosphocreatine. ATP + Creatine <=> ADP + Phosphocreatine (R01881, EC 2.7.3.2). Catalysed by creatine kinase: ckmt2a (124872658), 124878534, ckmt1 (124879896), 124881785, ckba (124885011); creatine kinase M-type: ckma (124875832), ckmb (124884166).
4) Phosphocreatine => Creatinine. Phosphocreatine <=> Creatinine + Orthophosphate (R07420). Non-enzymatic.

[Betaine degradation, bacteria, betaine => pyruvate (module M00975, partly present)]
1) Betaine => N,N-Dimethylglycine. Reaction R13016. No gene is listed for this step.
2) N,N-Dimethylglycine => Sarcosine. Reaction R01565 (dmgdh), as in step 2 of module M00974.
3) Sarcosine => Glycine. Reaction R00610 or R12967 or R13029. No gene is listed for this step.
4) Glycine <=> L-Serine. 5,10-Methylenetetrahydrofolate + Glycine + H2O <=> Tetrahydrofolate + L-Serine (R00945, EC 2.1.2.1). Catalysed by glycine hydroxymethyltransferase: shmt2 (124857141), 124862514, 124864501, 124864838, 124876981.
5) L-Serine => Pyruvate. L-Serine <=> Pyruvate + Ammonia (R00220, EC 4.3.1.17, 4.3.1.19). Catalysed by threonine dehydratase: 124858765; L-serine/L-threonine ammonia-lyase: 124877399, sdsl (124884957).

[Further reactions]
- L-Threonine <=> Glycine. L-Threonine <=> Glycine + Acetaldehyde (R00751, EC 4.1.2.48). Catalysed by threonine aldolase: tha1 (124875218).
- Glycine => Glyoxylate. Glycine + H2O + Oxygen <=> Glyoxylate + Ammonia + Hydrogen peroxide (R00366, EC 1.4.3.3). Catalysed by D-amino-acid oxidase: 124877189.
- Glycine <=> Sarcosine. S-Adenosyl-L-methionine + Glycine <=> S-Adenosyl-L-homocysteine + Sarcosine (R00367, EC 2.1.1.20). Catalysed by glycine N-methyltransferase: gnmt (124855913).
- Glycine <=> L-2-Amino-3-oxobutanoic acid. Acetyl-CoA + Glycine <=> CoA + L-2-Amino-3-oxobutanoic acid (R00371, EC 2.3.1.29). Catalysed by glycine C-acetyltransferase: 124862770, 124864308.
- Aminoacetone => Methylglyoxal. Aminoacetone + H2O + Oxygen <=> Methylglyoxal + Ammonia + Hydrogen peroxide (R02529, EC 1.4.3.21, 1.4.3.4). Catalysed by monoamine oxidase: maoa (124871278), si:ch211-127i16.2 (124872513); primary-amine oxidase: 124863404, 124864756.
- Glycine <=> Glyoxylate. Glycine + 2-Oxoglutarate <=> Glyoxylate + L-Glutamate (R00372, EC 2.6.1.44). Catalysed by alanine-glyoxylate transaminase / (R)-3-amino-2-methylpropionate-pyruvate transaminase: agxt2 (124872599); alanine-glyoxylate transaminase / serine-glyoxylate transaminase / serine-pyruvate transaminase: agxtb (124870245), agxta (124873496).
- Glycine => 5-Aminolevulinate. Succinyl-CoA + Glycine <=> 5-Aminolevulinate + CoA + CO2 (R00830, EC 2.3.1.37). Catalysed by 5-aminolevulinate synthase: alas1 (124856866), alas2 (124871429).
- Glycine <=> L-Allothreonine. L-Allothreonine <=> Glycine + Acetaldehyde (R06171, EC 4.1.2.48). Catalysed by threonine aldolase: tha1.
- L-Threonine => 2-Oxobutanoate. L-Threonine <=> 2-Oxobutanoate + Ammonia (R00996, EC 4.3.1.19). Catalysed by threonine dehydratase: 124858765; L-serine/L-threonine ammonia-lyase: 124877399, sdsl.
- L-Threonine => L-2-Amino-3-oxobutanoic acid. L-Threonine + NAD+ <=> L-2-Amino-3-oxobutanoic acid + NADH + H+ (R01465, EC 1.1.1.103). Catalysed by threonine 3-dehydrogenase: tdh2 (124855529), tdh (124881506).
- L-Serine <=> Hydroxypyruvate. L-Serine + Pyruvate <=> Hydroxypyruvate + L-Alanine (R00585, EC 2.6.1.51). Catalysed by alanine-glyoxylate transaminase / serine-glyoxylate transaminase / serine-pyruvate transaminase: agxtb, agxta.
- L-Serine <=> Glycine. L-Serine + Glyoxylate <=> Hydroxypyruvate + Glycine (R00588, EC 2.6.1.45). Catalysed by alanine-glyoxylate transaminase / serine-glyoxylate transaminase / serine-pyruvate transaminase: agxtb, agxta.
- D-Serine <=> Pyruvate. D-Serine <=> Pyruvate + Ammonia (R00221, EC 4.3.1.18). Catalysed by D-serine ammonia-lyase: zgc:162816 (124870055).
- L-Serine => L-Cysteine. L-Serine + Hydrogen sulfide <=> L-Cysteine + H2O (R00891, EC 4.2.1.22). Catalysed by cystathionine beta-synthase: 124861297, cbsb.
- D-Glycerate <=> Hydroxypyruvate. D-Glycerate + NAD+ <=> Hydroxypyruvate + NADH + H+ (R01388, EC 1.1.1.81). Catalysed by glyoxylate/hydroxypyruvate reductase: grhpra (124860575), grhprb (124868024).
- D-Glycerate <=> Hydroxypyruvate. D-Glycerate + NADP+ <=> Hydroxypyruvate + NADPH + H+ (R01392, EC 1.1.1.79, 1.1.1.81). Catalysed by glyoxylate/hydroxypyruvate reductase: grhpra, grhprb.
- D-Glycerate => 2-Phospho-D-glycerate. D-Glycerate + ATP <=> 2-Phospho-D-glycerate + ADP (R08572, EC 2.7.1.165). Catalysed by glycerate 2-kinase: glyctk (124856523).
- 2-Phospho-D-glycerate <=> 3-Phospho-D-glycerate (R01518, EC 5.4.2.11). Catalysed by 2,3-bisphosphoglycerate-dependent phosphoglycerate mutase: 124858648, pgam1b (124868560), pgam2 (124873159); bisphosphoglycerate/phosphoglycerate mutase: bpgm (124879263).

[Modules complete in this genome]
- Serine biosynthesis, glycerate-3P => serine (M00020)
- Cysteine biosynthesis, homocysteine + serine => cysteine (M00338)
- Creatine pathway (M00047)
- Betaine biosynthesis, choline => betaine (M00555)
- Glycine cleavage system (M00621)
- Betaine metabolism, animals, betaine => glycine (M00974)
